RNA polymerase - Qipengyuania profunda
KEGG pathway qpr03020
Organism: Qipengyuania profunda (Prokaryotes > Bacteria > Alphaproteobacteria > Qipengyuania)
Genes are placed on KEGG's reference pathway by orthology. The organism may not use every step.
Only part of this genome's gene assignments is listed here.
Class: Genetic Information Processing > Transcription

[Genes]
* rpoB (SD421_04285): DNA-directed RNA polymerase subunit beta [K03043; EC 2.7.7.6]
* rpoC (SD421_04290): DNA-directed RNA polymerase subunit beta' [K03046; EC 2.7.7.6]
* rpoZ (SD421_15770): DNA-directed RNA polymerase subunit omega [K03060; EC 2.7.7.6]
